Organism: Oropetium thomaeum
Source: MapMan bin assignment (PLAZA 5.0)

Genes assigned to this bin (5):
Ot_Chr4_g25859, Ot_Chr1_g11267, Ot_Chr10_gn30179, Ot_Chr6_g08786, Ot_Chr6_g08783

MapMan bin: Lipid metabolism > lipid droplet-associated activities > dehydrogenase (STEROLEOSIN/SLO/HSD)
Identifier: 5.9.4
Parent bin: Lipid metabolism > lipid droplet-associated activities
